# Metabolism of xenobiotics by cytochrome P450 - Lucilia sericata (common green bottle fly)
KEGG pathway lsq00980
Organism: Lucilia sericata (common green bottle fly) (Eukaryotes > Animals > Insects > Diptera)
The steps and any description are KEGG's general ones. This genome's genes are matched to them by orthology.
Class: Metabolism > Xenobiotics biodegradation and metabolism

## Reactions
- (1R,2S)-Naphthalene 1,2-oxide => (1R)-Hydroxy-(2R)-glutathionyl-1,2-dihydronaphthalene. (1R,2S)-Naphthalene 1,2-oxide + Glutathione <=> (1R)-Hydroxy-(2R)-glutathionyl-1,2-dihydronaphthalene (R07002, EC 2.5.1.18). Catalysed by glutathione S-transferase: GstT4 (119599923), GstO1 (119600743), 119601018, 119603118, GstD11 (119603657), 119603660, 119603661, 119603663, GstT1 (119605052), 119605119, 119605120, GstE13 (119606034), GstE12 (119607712), 119611522, 119611600, 119611688, 119611747, 119611773, 119612370, 119612372, GstE14 (119615722); prostaglandin-H2 D-isomerase / glutathione transferase: GstS1 (119604473), 119604482.
- 1,2-Dihydronaphthalene-1,2-diol => Naphthalene-1,2-diol. 1,2-Dihydronaphthalene-1,2-diol + NADP+ <=> Naphthalene-1,2-diol + NADPH + H+ (R07015, EC 1.3.1.20). Catalysed by dihydrodiol dehydrogenase / D-xylose 1-dehydrogenase (NADP): 119610927.
- (1S,2R)-Naphthalene 1,2-oxide => (1R)-Glutathionyl-(2R)-hydroxy-1,2-dihydronaphthalene. (1S,2R)-Naphthalene 1,2-oxide + Glutathione <=> (1R)-Glutathionyl-(2R)-hydroxy-1,2-dihydronaphthalene (R07003, EC 2.5.1.18). Catalysed by glutathione S-transferase: GstT4, GstO1, 119601018, 119603118, GstD11, 119603660, 119603661, 119603663, GstT1, 119605119, 119605120, GstE13, GstE12, 119611522, 119611600, 119611688, 119611747, 119611773, 119612370, 119612372, GstE14; prostaglandin-H2 D-isomerase / glutathione transferase: GstS1, 119604482.
- (1S,2R)-Naphthalene 1,2-oxide => (1S)-Hydroxy-(2S)-glutathionyl-1,2-dihydronaphthalene. (1S,2R)-Naphthalene 1,2-oxide + Glutathione <=> (1S)-Hydroxy-(2S)-glutathionyl-1,2-dihydronaphthalene (R07004, EC 2.5.1.18). Catalysed by glutathione S-transferase: GstT4, GstO1, 119601018, 119603118, GstD11, 119603660, 119603661, 119603663, GstT1, 119605119, 119605120, GstE13, GstE12, 119611522, 119611600, 119611688, 119611747, 119611773, 119612370, 119612372, GstE14; prostaglandin-H2 D-isomerase / glutathione transferase: GstS1, 119604482.
- 1-Nitronaphthalene-7,8-oxide => 1-Nitro-7-hydroxy-8-glutathionyl-7,8-dihydronaphthalene. 1-Nitronaphthalene-7,8-oxide + Glutathione <=> 1-Nitro-7-hydroxy-8-glutathionyl-7,8-dihydronaphthalene (R07023, EC 2.5.1.18). Catalysed by glutathione S-transferase: GstT4, GstO1, 119601018, 119603118, GstD11, 119603660, 119603661, 119603663, GstT1, 119605119, 119605120, GstE13, GstE12, 119611522, 119611600, 119611688, 119611747, 119611773, 119612370, 119612372, GstE14; prostaglandin-H2 D-isomerase / glutathione transferase: GstS1, 119604482.
- 1-Nitronaphthalene-7,8-oxide => 1-Nitro-7-glutathionyl-8-hydroxy-7,8-dihydronaphthalene. 1-Nitronaphthalene-7,8-oxide + Glutathione <=> 1-Nitro-7-glutathionyl-8-hydroxy-7,8-dihydronaphthalene (R07024, EC 2.5.1.18). Catalysed by glutathione S-transferase: GstT4, GstO1, 119601018, 119603118, GstD11, 119603660, 119603661, 119603663, GstT1, 119605119, 119605120, GstE13, GstE12, 119611522, 119611600, 119611688, 119611747, 119611773, 119612370, 119612372, GstE14; prostaglandin-H2 D-isomerase / glutathione transferase: GstS1, 119604482.
- 1-Nitronaphthalene-5,6-oxide => 1-Nitro-5-hydroxy-6-glutathionyl-5,6-dihydronaphthalene. 1-Nitronaphthalene-5,6-oxide + Glutathione <=> 1-Nitro-5-hydroxy-6-glutathionyl-5,6-dihydronaphthalene (R07025, EC 2.5.1.18). Catalysed by glutathione S-transferase: GstT4, GstO1, 119601018, 119603118, GstD11, 119603660, 119603661, 119603663, GstT1, 119605119, 119605120, GstE13, GstE12, 119611522, 119611600, 119611688, 119611747, 119611773, 119612370, 119612372, GstE14; prostaglandin-H2 D-isomerase / glutathione transferase: GstS1, 119604482.
- 1-Nitronaphthalene-5,6-oxide => 1-Nitro-5-glutathionyl-6-hydroxy-5,6-dihydronaphthalene. 1-Nitronaphthalene-5,6-oxide + Glutathione <=> 1-Nitro-5-glutathionyl-6-hydroxy-5,6-dihydronaphthalene (R07026, EC 2.5.1.18). Catalysed by glutathione S-transferase: GstT4, GstO1, 119601018, 119603118, GstD11, 119603660, 119603661, 119603663, GstT1, 119605119, 119605120, GstE13, GstE12, 119611522, 119611600, 119611688, 119611747, 119611773, 119612370, 119612372, GstE14; prostaglandin-H2 D-isomerase / glutathione transferase: GstS1, 119604482.
- Bromobenzene-3,4-oxide => 3,4-Dihydro-3-hydroxy-4-S-glutathionyl bromobenzene. Bromobenzene-3,4-oxide + Glutathione <=> 3,4-Dihydro-3-hydroxy-4-S-glutathionyl bromobenzene (R07069, EC 2.5.1.18). Catalysed by glutathione S-transferase: GstT4, GstO1, 119601018, 119603118, GstD11, 119603660, 119603661, 119603663, GstT1, 119605119, 119605120, GstE13, GstE12, 119611522, 119611600, 119611688, 119611747, 119611773, 119612370, 119612372, GstE14; prostaglandin-H2 D-isomerase / glutathione transferase: GstS1, 119604482.
- Bromobenzene-2,3-oxide => 2,3-Dihydro-2-S-glutathionyl-3-hydroxy bromobenzene. Bromobenzene-2,3-oxide + Glutathione <=> 2,3-Dihydro-2-S-glutathionyl-3-hydroxy bromobenzene (R07070, EC 2.5.1.18). Catalysed by glutathione S-transferase: GstT4, GstO1, 119601018, 119603118, GstD11, 119603660, 119603661, 119603663, GstT1, 119605119, 119605120, GstE13, GstE12, 119611522, 119611600, 119611688, 119611747, 119611773, 119612370, 119612372, GstE14; prostaglandin-H2 D-isomerase / glutathione transferase: GstS1, 119604482.
- Benzo[a]pyrene-7,8-dihydrodiol => 7,8-Dihydro-7-hydroxy-8-S-glutathionyl-benzo[a]pyrene. Benzo[a]pyrene-7,8-dihydrodiol + Glutathione <=> 7,8-Dihydro-7-hydroxy-8-S-glutathionyl-benzo[a]pyrene + H2O (R07084, EC 2.5.1.18). Catalysed by glutathione S-transferase: GstT4, GstO1, 119601018, 119603118, GstD11, 119603660, 119603661, 119603663, GstT1, 119605119, 119605120, GstE13, GstE12, 119611522, 119611600, 119611688, 119611747, 119611773, 119612370, 119612372, GstE14; prostaglandin-H2 D-isomerase / glutathione transferase: GstS1, 119604482.
- Benzo[a]pyrene-4,5-oxide => 4,5-Dihydro-4-hydroxy-5-S-glutathionyl-benzo[a]pyrene. Benzo[a]pyrene-4,5-oxide + Glutathione <=> 4,5-Dihydro-4-hydroxy-5-S-glutathionyl-benzo[a]pyrene (R07083, EC 2.5.1.18). Catalysed by glutathione S-transferase: GstT4, GstO1, 119601018, 119603118, GstD11, 119603660, 119603661, 119603663, GstT1, 119605119, 119605120, GstE13, GstE12, 119611522, 119611600, 119611688, 119611747, 119611773, 119612370, 119612372, GstE14; prostaglandin-H2 D-isomerase / glutathione transferase: GstS1, 119604482.
- 2,2-Dichloroacetaldehyde => S-(2,2-Dichloro-1-hydroxy)ethyl glutathione. 2,2-Dichloroacetaldehyde + Glutathione <=> S-(2,2-Dichloro-1-hydroxy)ethyl glutathione (R07091, EC 2.5.1.18). Catalysed by glutathione S-transferase: GstT4, GstO1, 119601018, 119603118, GstD11, 119603660, 119603661, 119603663, GstT1, 119605119, 119605120, GstE13, GstE12, 119611522, 119611600, 119611688, 119611747, 119611773, 119612370, 119612372, GstE14; prostaglandin-H2 D-isomerase / glutathione transferase: GstS1, 119604482.
- 1,1-Dichloroethylene epoxide => 2-(S-Glutathionyl)acetyl chloride. 1,1-Dichloroethylene epoxide + Glutathione <=> 2-(S-Glutathionyl)acetyl chloride + Hydrochloric acid (R07092, EC 2.5.1.18). Catalysed by glutathione S-transferase: GstT4, GstO1, 119601018, 119603118, GstD11, 119603660, 119603661, 119603663, GstT1, 119605119, 119605120, GstE13, GstE12, 119611522, 119611600, 119611688, 119611747, 119611773, 119612370, 119612372, GstE14; prostaglandin-H2 D-isomerase / glutathione transferase: GstS1, 119604482.
- 2-(S-Glutathionyl)acetyl chloride => 2-(S-Glutathionyl)acetyl glutathione. 2-(S-Glutathionyl)acetyl chloride + Glutathione <=> 2-(S-Glutathionyl)acetyl glutathione + Hydrochloric acid (R07094, EC 2.5.1.18). Catalysed by glutathione S-transferase: GstT4, GstO1, 119601018, 119603118, GstD11, 119603660, 119603661, 119603663, GstT1, 119605119, 119605120, GstE13, GstE12, 119611522, 119611600, 119611688, 119611747, 119611773, 119612370, 119612372, GstE14; prostaglandin-H2 D-isomerase / glutathione transferase: GstS1, 119604482.
- Chloroacetyl chloride => S-(2-Chloroacetyl)glutathione. Chloroacetyl chloride + Glutathione <=> S-(2-Chloroacetyl)glutathione + Hydrochloric acid (R07093, EC 2.5.1.18). Catalysed by glutathione S-transferase: GstT4, GstO1, 119601018, 119603118, GstD11, 119603660, 119603661, 119603663, GstT1, 119605119, 119605120, GstE13, GstE12, 119611522, 119611600, 119611688, 119611747, 119611773, 119612370, 119612372, GstE14; prostaglandin-H2 D-isomerase / glutathione transferase: GstS1, 119604482.
- Chloral hydrate => Trichloroacetate. Chloral hydrate + NAD+ <=> Trichloroacetate + NADH + H+ (R07104, EC 1.2.1.5). Catalysed by aldehyde dehydrogenase (NAD(P)+): Aldh-III (119615894).
- Chloral hydrate => Trichloroethanol. Chloral hydrate + NADH + H+ <=> Trichloroethanol + NAD+ + H2O (R07105, EC 1.1.1.1). Catalysed by S-(hydroxymethyl)glutathione dehydrogenase / alcohol dehydrogenase: Fdh (119604966).
- Trichloroethanol <=> Trichloroethanol glucuronide. Trichloroethanol + UDP-glucuronate <=> Trichloroethanol glucuronide + UDP (R07106, EC 2.4.1.17). Catalysed by glucuronosyltransferase: 119600416, 119600418, Ugt317A1 (119602982), 119603578, 119604406, 119604410, 119605386, Ugt316A1 (119606372), Ugt301D1 (119607031), 119607651, 119607652, 119608528, 119608530, Ugt307A1 (119609571), 119612277.
- Trichloroethene => S-(1,2-Dichlorovinyl)glutathione. Trichloroethene + Glutathione <=> S-(1,2-Dichlorovinyl)glutathione + Hydrochloric acid (R07100, EC 2.5.1.18). Catalysed by glutathione S-transferase: GstT4, GstO1, 119601018, 119603118, GstD11, 119603660, 119603661, 119603663, GstT1, 119605119, 119605120, GstE13, GstE12, 119611522, 119611600, 119611688, 119611747, 119611773, 119612370, 119612372, GstE14; prostaglandin-H2 D-isomerase / glutathione transferase: GstS1, 119604482.
- 2-Bromoacetaldehyde => S-(Formylmethyl)glutathione. 2-Bromoacetaldehyde + Glutathione <=> S-(Formylmethyl)glutathione + Hydrobromic acid (R07116, EC 2.5.1.18). Catalysed by glutathione S-transferase: GstT4, GstO1, 119601018, 119603118, GstD11, 119603660, 119603661, 119603663, GstT1, 119605119, 119605120, GstE13, GstE12, 119611522, 119611600, 119611688, 119611747, 119611773, 119612370, 119612372, GstE14; prostaglandin-H2 D-isomerase / glutathione transferase: GstS1, 119604482.
- 1,2-Dibromoethane => Glutathione episulfonium ion. 1,2-Dibromoethane + Glutathione + H+ <=> Glutathione episulfonium ion + 2 Hydrobromic acid (R07113, EC 2.5.1.18). Catalysed by glutathione S-transferase: GstT4, GstO1, 119601018, 119603118, GstD11, 119603660, 119603661, 119603663, GstT1, 119605119, 119605120, GstE13, GstE12, 119611522, 119611600, 119611688, 119611747, 119611773, 119612370, 119612372, GstE14; prostaglandin-H2 D-isomerase / glutathione transferase: GstS1, 119604482.
- Aflatoxin B1-exo-8,9-epoxide => Aflatoxin B1exo-8,9-epoxide-GSH. Aflatoxin B1-exo-8,9-epoxide + Glutathione <=> Aflatoxin B1exo-8,9-epoxide-GSH (R09409, EC 2.5.1.18). Catalysed by glutathione S-transferase: GstT4, GstO1, 119601018, 119603118, GstD11, 119603660, 119603661, 119603663, GstT1, 119605119, 119605120, GstE13, GstE12, 119611522, 119611600, 119611688, 119611747, 119611773, 119612370, 119612372, GstE14; prostaglandin-H2 D-isomerase / glutathione transferase: GstS1, 119604482.
- Links 4-(Methylnitrosamino)-1-(3-pyridyl)-1-butanol and 4-(Methylnitrosamino)-1-(3-pyridyl)-1-butanol glucuronide. 4-(Methylnitrosamino)-1-(3-pyridyl)-1-butanol + UDP-glucuronate <=> 4-(Methylnitrosamino)-1-(3-pyridyl)-1-butanol glucuronide + UDP (R09426, EC 2.4.1.17). Catalysed by glucuronosyltransferase: 119600416, 119600418, Ugt317A1, 119603578, 119604406, 119604410, 119605386, Ugt316A1, Ugt301D1, 119607651, 119607652, 119608528, 119608530, Ugt307A1, 119612277.
- Links 4-(Methylnitrosamino)-1-(3-pyridyl)-1-butanol and NNAL-N-glucuronide. 4-(Methylnitrosamino)-1-(3-pyridyl)-1-butanol + UDP-glucuronate <=> NNAL-N-glucuronide + UDP (R09427, EC 2.4.1.17). Catalysed by glucuronosyltransferase: 119600416, 119600418, Ugt317A1, 119603578, 119604406, 119604410, 119605386, Ugt316A1, Ugt301D1, 119607651, 119607652, 119608528, 119608530, Ugt307A1, 119612277.

## Compounds on the reference map, across all species
Nicotine; Naphthalene; 1,4-Naphthoquinone; Naphthalene-1,2-diol; 1,2-Dihydronaphthalene-1,2-diol; Chloroacetic acid; Trichloroethene; Aflatoxin B1; Chloral hydrate; Trichloroethanol; Benzo[a]pyrene; Bromobenzene; 1,2-Dibromoethane; TCE epoxide; Dichloroacetate; Trichloroacetate; Aflatoxin B1exo-8,9-epoxide-GSH; 2-Naphthol; 1-Naphthol; 1,1-Dichloroethylene; 1-Nitronaphthalene; 4-Bromophenol; 9-Hydroxybenzo[a]pyrene; 1,2-Naphthoquinone; 1,2-Dihydroxy-3,4-epoxy-1,2,3,4-tetrahydronaphthalene; 1,4-Dihydroxynaphthalene; (1R,2S)-Naphthalene 1,2-oxide; (1S,2R)-Naphthalene 1,2-oxide; 1-Nitrosonaphthalene; N-Hydroxy-1-aminonaphthalene; 1-Naphthylamine; (1R)-Hydroxy-(2R)-glutathionyl-1,2-dihydronaphthalene; (1S)-Hydroxy-(2S)-glutathionyl-1,2-dihydronaphthalene; (1R)-Glutathionyl-(2R)-hydroxy-1,2-dihydronaphthalene; (1R)-Hydroxy-(2R)-N-acetyl-L-cysteinyl-1,2-dihydronaphthalene; (1R)-N-Acetyl-L-cysteinyl-(2R)-hydroxy-1,2-dihydronaphthalene; (1S)-Hydroxy-(2S)-N-acetyl-L-cysteinyl-1,2-dihydronaphthalene; (1R,2R)-3-[(1,2-Dihydro-2-hydroxy-1-naphthalenyl)thio]-2-oxopropanoic acid; 1-Nitronaphthalene-5,6-oxide; 1-Nitro-5,6-dihydroxy-dihydronaphthalene; 1-Nitronaphthalene-7,8-oxide; 1-Nitro-7-hydroxy-8-glutathionyl-7,8-dihydronaphthalene; 1-Nitro-7-glutathionyl-8-hydroxy-7,8-dihydronaphthalene; 1-Nitro-5-hydroxy-6-glutathionyl-5,6-dihydronaphthalene; 1-Nitro-5-glutathionyl-6-hydroxy-5,6-dihydronaphthalene; Bromobenzene-3,4-oxide; Bromobenzene-2,3-oxide; 2-Bromophenol; Bromobenzene-2,3-dihydrodiol; 4-Bromocatechol; Bromobenzene-3,4-dihydrodiol; 4-Bromophenol-2,3-epoxide; 4-Bromo-3,5-cyclohexadiene-1,2-dione; 3,4-Dihydro-3-hydroxy-4-S-glutathionyl bromobenzene; 2,3-Dihydro-2-S-glutathionyl-3-hydroxy bromobenzene; Benzo[a]pyrene-9,10-oxide; Benzo[a]pyrene-7,8-oxide; Benzo[a]pyrene-4,5-oxide; Benzo[a]pyrene-7,8-dihydrodiol; Benzo[a]pyrene-7,8-dihydrodiol-9,10-oxide; 9-Hydroxybenzo[a]pyrene-4,5-oxide; 4,5-Dihydro-4-hydroxy-5-S-glutathionyl-benzo[a]pyrene; 7,8-Dihydro-7-hydroxy-8-S-glutathionyl-benzo[a]pyrene; 1,1-Dichloroethylene epoxide; 2,2-Dichloroacetaldehyde; Chloroacetyl chloride; 2,2-Dichloro-1,1-ethanediol; S-(2,2-Dichloro-1-hydroxy)ethyl glutathione; 2-S-Glutathionyl acetate; 2-(S-Glutathionyl)acetyl glutathione; S-(2-Chloroacetyl)glutathione; 2-(S-Glutathionyl)acetyl chloride; Chloral; Dichloroacetyl chloride; S-(1,2-Dichlorovinyl)glutathione; Trichloroethanol glucuronide; 2-Bromoacetaldehyde; S-(Formylmethyl)glutathione; Thiodiacetic acid; Thiodiacetic acid sulfoxide; Glutathione episulfonium ion; S-(2-Hydroxyethyl)glutathione; S-(2-Hydroxyethyl)-N-acetyl-L-cysteine; S-[2-(N7-Guanyl)ethyl]-N-acetyl-L-cysteine; 4-(N-Nitrosomethylamino)-1-(3-pyridyl)-1-butanone; Aflatoxin M1; 7,12-Dimethylbenz[a]anthracene; 1a,11b-Dihydro-4,9-dimethylbenz[a]anthra[3,4-b]oxirene; trans-3,4-Dihydro-3,4-dihydroxy-7,12-dimethylbenz[a]anthracene; (1aalpha,2beta,3alpha,11calpha)-1a,2,3,11c-Tetrahydro-6,11-dimethylbenzo[6,7]phenanthro[3,4-b]oxirene-2,3-diol; 7-Hydroxymethyl-12-methylbenz[a]anthracene; 7-Hydroxymethyl-12-methylbenz[a]anthracene sulfate; 4-[(Hydroxymethyl)nitrosoamino]-1-(3-pyridinyl)-1-butanone; 4-(Nitrosoamino)-1-(3-pyridinyl)-1-butanone; 4-Hydroxy-1-(3-pyridinyl)-1-butanone; 4-Hydroxy-4-(methylnitrosoamino)-1-(3-pyridinyl)-1-butanone; 4-Oxo-1-(3-pyridyl)-1-butanone; N-Nitrosomethanamine; 3-Succinoylpyridine; 4-(Methylnitrosamino)-1-(3-pyridyl)-1-butanol; 1-(Methylnitrosoamino)-4-(3-pyridinyl)-1,4-butanediol; 5-(3-Pyridyl)-2-hydroxytetrahydrofuran; gamma-Hydroxy-3-pyridinebutanoate; alpha-[3-[(Hydroxymethyl)nitrosoamino]propyl]-3-pyridinemethanol; alpha-[3-(Nitrosoamino)propyl]-3-pyridinemethanol; 1-(3-Pyridinyl)-1,4-butanediol; Aflatoxin Q1; Aflatoxin B1-exo-8,9-epoxide; Aflatoxin B1 diol; Aflatoxin B1 dialdehyde; 6-[2,3-Dihydroxy-1-(hydroxymethyl)propyl]-1,2-dihydro-7-hydroxy-9-methoxy-cyclopenta[c][1]benzopyran-3,4-dione; 1,2,3,4-Tetrahydro-alpha,7-dihydroxy-beta-(hydroxymethyl)-9-methoxy-3,4-dioxocyclopenta[c][1]benzopyran-6-propanal; alpha-(1,2-Dihydroxyethyl)-1,2,3,4-tetrahydro-7-hydroxy-9-methoxy-3,4-dioxocyclopenta[c][1]benzopyran-6-acetaldehyde; Aflatoxin-M1-8,9-epoxide; Aflatoxin B1-endo-8,9-epoxide; 4-(Methylnitrosamino)-1-(1-oxido-3-pyridinyl)-1-butanone; 4-(Methylnitrosamino)-1-(3-pyridyl-N-oxide)-1-butanol; 7,12-Dimethylbenz[a]anthracene 5,6-oxide; 4-(Methylnitrosamino)-1-(3-pyridyl)-1-butanol glucuronide; NNAL-N-glucuronide; trans-5,6-Dihydro-5,6-dihydroxy-7,12-dimethylbenz[a]anthracene
